Organism: Eragrostis curvula
Source: MapMan bin assignment (PLAZA 5.0)

Genes assigned to this bin (3):
- EJB05_17645
- EJB05_17679
- EJB05_36447

MapMan bin: Cellular respiration > tricarboxylic acid cycle > mitochondrial NAD-dependent malate dehydrogenase
Identifier: 2.3.8
Parent bin: Cellular respiration > tricarboxylic acid cycle
